# RNA processing > RNA modification > mRNA methylation > adenosine N6-methylation > E3 ubiquitin ligase (HAKAI)

Organism: Tarenaya hassleriana
Source: MapMan bin assignment (PLAZA 5.0)

Genes assigned to this bin (1):
- THA.LOC104827038

Identifier: 16.5.8.1.2
Parent bin: RNA processing > RNA modification > mRNA methylation > adenosine N6-methylation
